Organism: Actinomadura madurae. Proteins placed by automatic annotation (unreviewed entries).

Other members. Genes: SAMN04489713_106249 (A0A1I5HIL4)

Pathway: malonyl-CoA biosynthesis (lipid metabolism) in Actinomadura madurae.
